Methionine Metabolism in Janibacter terrae NBRC 107853
Subsystem of EMBL GEMs Janibacter terrae NBRC 107853, a genome-scale metabolic model of Janibacter terrae NBRC 107853. It holds 20 reactions and 14 genes.
The model file names no subsystems; reactions are grouped by the subsystem or pathway that their identifiers have in BiGG, VMH, KEGG or MetaCyc, so a group may be only a fragment of its pathway.

1. Homoserine O trans acetylase (HSERTA), EC 2.3.1.31
   Acetyl-CoA + L-Homoserine <-> CoA + O Acetyl L homoserine  (cytosol)
   Genes: WP_068324964.1

2. O acetylhomoserine  thiol  lyase (AHSERL2), EC 2.5.1.49
   Hydrogen sulfide + O Acetyl L homoserine -> Acetate + H+ + L-Homocysteine  (cytosol)

3. Adenosylhomocysteinase (AHCi), EC 3.3.1.1
   S-Adenosyl-L-homocysteine + H2O <-> Adenosine + L-Homocysteine  (cytosol)
   Genes: WP_068322152.1

4. Cystathionine beta synthase (CYSTS), EC 4.2.1.22
   L-Homocysteine + L-Serine -> L-Cystathionine + H2O  (cytosol)
   Genes: WP_068321636.1

5. Cystathionine g lyase (CYSTGL), EC 4.4.1.1
   L-Cystathionine + H2O -> 2-Oxobutanoate + L-Cysteine + Ammonium  (cytosol)
   Genes: WP_068325188.1

6. O-succinylhomoserine lyase (L-cysteine) (SHSL1), EC 2.5.1.48
   L-Cysteine + O-Succinyl-L-homoserine -> L-Cystathionine + H+ + Succinate  (cytosol)
   Genes: WP_068325188.1 or (WP_068321639.1 and WP_082807443.1)

7. Cystathionine b-lyase (CYSTL), EC 4.4.1.8
   L-Cystathionine + H2O -> L-Homocysteine + Ammonium + Pyruvate  (cytosol)
   Genes: WP_068324975.1 or WP_068325188.1

8. Homocysteine S-methyltransferase (HCYSMT), EC 2.1.1.10
   S-Adenosyl-L-methionine + L-Homocysteine -> S-Adenosyl-L-homocysteine + H+ + L-Methionine  (cytosol)
   Genes: WP_068321495.1

9. S-adenosylhomocysteine nucleosidase (AHCYSNS), EC 3.2.2.9
   S-Adenosyl-L-homocysteine + H2O -> Adenine + S-Ribosyl-L-homocysteine  (cytosol)
   Genes: WP_068328316.1

10. Cytosine 5 methyltransferase (CYTOM), EC 2.1.1.37
   S-Adenosyl-L-methionine + Cytosine <-> S-Adenosyl-L-homocysteine + H+ + 5-Methylcytosine  (cytosol)

11. Methionine adenosyltransferase (METAT), EC 2.5.1.6
   ATP + H2O + L-Methionine -> S-Adenosyl-L-methionine + Phosphate + Diphosphate  (cytosol)
   Genes: WP_068323612.1

12. Methionine oxidation (spontaneous) (METOX1s)
   Hydrogen peroxide + L-Methionine -> H2O + L-Methionine Sulfoxide  (cytosol)
   Genes: none (spontaneous)

13. L-methionine-S-oxide reductase (METSOXR1), EC 1.8.4.14
   L-Methionine Sulfoxide + Reduced thioredoxin -> H2O + L-Methionine + Oxidized thioredoxin  (cytosol)
   Genes: WP_068321656.1 and WP_068322290.1

14. Methionine oxidation 2 (spontaneous) (METOX2s)
   Hydrogen peroxide + L-Methionine -> H2O + L-methionine-R-sulfoxide  (cytosol)
   Genes: none (spontaneous)

15. L-methionine-R-sulfoxide reductase (METSOXR2), EC 1.8.4.14
   L-methionine-R-sulfoxide + Reduced thioredoxin -> H2O + L-Methionine + Oxidized thioredoxin  (cytosol)
   Genes: WP_068325408.1

16. Methionine synthase (METS), EC 2.1.1.13
   5-Methyltetrahydrofolate + L-Homocysteine -> H+ + L-Methionine + 5,6,7,8-Tetrahydrofolate  (cytosol)
   Genes: WP_068324065.1

17. METS (METS_1), EC 2.1.1.13
   5-Methyltetrahydrofolate + L-Homocysteine -> L-Methionine + 5,6,7,8-Tetrahydrofolate  (cytosol)
   Genes: WP_068324065.1

18. Homoserine O-succinyltransferase (HSST), EC 2.3.1.46
   L-Homoserine + Succinyl-CoA -> CoA + O-Succinyl-L-homoserine  (cytosol)

19. O-succinylhomoserine lyase (H2S) (SHSL2r), EC 2.5.1.48
   Hydrogen sulfide + O-Succinyl-L-homoserine -> H+ + L-Homocysteine + Succinate  (cytosol)
   Genes: WP_068325188.1

20. O succinylhomoserine lyase  elimination   reversible (SHSL4r), EC 4.2.99.9
   H2O + O-Succinyl-L-homoserine -> 2-Oxobutanoate + H+ + Ammonium + Succinate  (cytosol)
   Genes: WP_068325188.1 or (WP_068321639.1 and WP_082807443.1)